Organism: Mycoplasma mobile 163K. Proteins placed by automatic annotation (unreviewed entries).

Sub-pathway: nicotinate D-ribonucleotide from nicotinate
Step 1 of 1: nicotinate phosphoribosyltransferase (EC 6.3.4.21); nicotinate-nucleotide diphosphorylase (carboxylating) (EC 2.4.2.19). Genes: pncB (MMOB3120, Q6KHX8)
  5-phospho-alpha-D-ribose 1-diphosphate + nicotinate + ATP + H2O = nicotinate beta-D-ribonucleotide + ADP + phosphate + diphosphate [RHEA:36163]
  nicotinate beta-D-ribonucleotide + CO2 + diphosphate = quinolinate + 5-phospho-alpha-D-ribose 1-diphosphate + 2 H(+) [RHEA:12733]

Sub-pathway: deamido-NAD(+) from nicotinate D-ribonucleotide
Step 1 of 1: nicotinate-nucleotide adenylyltransferase (EC 2.7.7.18); bis(5'-nucleosyl)-tetraphosphatase (symmetrical) (EC 3.6.1.41). Genes: nadD (MMOB2760, Q6KI14)
  nicotinate beta-D-ribonucleotide + ATP + H(+) = deamido-NAD(+) + diphosphate [RHEA:22860]
  P(1),P(4)-bis(5'-adenosyl) tetraphosphate + H2O = 2 ADP + 2 H(+) [RHEA:24252]

Pathway: NAD(+) biosynthesis (cofactor biosynthesis) in Mycoplasma mobile 163K.
